7,8-dihydroneopterin triphosphate biosynthesis in Flagellimonas oceani

Class: Cofactor biosynthesis. Proteins placed by automatic annotation (unreviewed entries).

Sub-pathway: 7,8-dihydroneopterin triphosphate from GTP
Step 1 of 1: GTP cyclohydrolase I (EC 3.5.4.16). Genes: folE (GVT53_07155, A0A6G7J1C9), folE (GVT53_12710, A0A6G7J4U7)
  GTP + H2O = 7,8-dihydroneopterin 3'-triphosphate + formate + H(+) [RHEA:17473]
